Organism: Enterovirga aerilata. Proteins placed by automatic annotation (unreviewed entries).

Member: tRNA (guanine(46)-N(7))-methyltransferase (EC 2.1.1.33). Genes: trmB (HJG44_18750, A0A849IEB4)
  guanosine(46) in tRNA + S-adenosyl-L-methionine = N(7)-methylguanosine(46) in tRNA + S-adenosyl-L-homocysteine [RHEA:42708]

Pathway: N(7)-methylguanine-tRNA biosynthesis (trna modification) in Enterovirga aerilata.
